Organism: Bordetella pertussis 18323. Proteins placed by automatic annotation (unreviewed entries).

Sub-pathway: isocitrate from oxaloacetate
Step 1 of 2: citrate synthase (unknown stereospecificity) (EC 2.3.3.16); citrate (Si)-synthase (EC 2.3.3.1). Genes: gltA (BN118_2565, A0A0T7CNG2)
  oxaloacetate + acetyl-CoA + H2O = citrate + CoA + H(+) [RHEA:16845]
Step 1 of 2: citrate synthase (unknown stereospecificity) (EC 2.3.3.16); citrate (Si)-synthase (EC 2.3.3.1); 2-methylcitrate synthase (EC 2.3.3.5). Genes: prpC (BN118_2574, A0A0T7CQW2)
  oxaloacetate + acetyl-CoA + H2O = citrate + CoA + H(+) [RHEA:16845]
  propanoyl-CoA + oxaloacetate + H2O = (2S,3S)-2-methylcitrate + CoA + H(+) [RHEA:23780]
Step 2 of 2: aconitate hydratase (EC 4.2.1.3). Genes: acnA (BN118_1023, A0A0T7CLE3)
  citrate = D-threo-isocitrate [RHEA:10336]
Step 2 of 2: aconitate hydratase (EC 4.2.1.3); 2-methylisocitrate dehydratase (EC 4.2.1.99). Genes: acnB (BN118_1030, A0A0T7CLP0)
  citrate = D-threo-isocitrate [RHEA:10336]
  (2S,3R)-3-hydroxybutane-1,2,3-tricarboxylate = 2-methyl-cis-aconitate + H2O [RHEA:17941]

Sub-pathway: succinate from succinyl-CoA (ligase route)
Step 1 of 1: succinate--CoA ligase (ADP-forming) (EC 6.2.1.5); succinate--CoA ligase (GDP-forming) (EC 6.2.1.4). Genes: sucD (BN118_1956, A0A0T7CP33), sucC (BN118_1957, A0A0T7CPD5)
  succinate + ATP + CoA = succinyl-CoA + ADP + phosphate [RHEA:17661]
  GTP + succinate + CoA = succinyl-CoA + GDP + phosphate [RHEA:22120]

Sub-pathway: fumarate from succinate (eukaryal route)
Step 1 of 1: succinate dehydrogenase (EC 1.3.5.1). Genes: sdhA (BN118_2568, A0A0T7CR36)
  a quinone + succinate = fumarate + a quinol [RHEA:40523]

Sub-pathway: (S)-malate from fumarate
Step 1 of 1: fumarate hydratase (EC 4.2.1.2). Genes: fumC (BN118_0582, A0A0U1RN34)
  (S)-malate = fumarate + H2O [RHEA:12460]

Not placed at a step:
Other members. Genes: BN118_2001 (A0A0T7CPL9), sdhD (BN118_2569, A0A0T7CQP2), BN118_3280 (A0A0T7CSQ0)

Pathway: tricarboxylic acid cycle (carbohydrate metabolism) in Bordetella pertussis 18323.
